Poly-(R)-3-hydroxybutanoate biosynthesis in Luteimonas salinisoli

Class: Biopolymer metabolism. Proteins placed by automatic annotation (unreviewed entries).

Other members. Genes: H0E84_13475 (A0A853JDK6), phaE (H0E84_13480, A0A853JFP2)
